Organism: Oryza sativa ssp. indica
Source: MapMan bin assignment (PLAZA 5.0)

Genes assigned to this bin (7):
OsR498G0101059100.01, OsR498G0204671400.01, OsR498G0409501800.01, OsR498G0714947400.01, OsR498G0815197900.01, OsR498G0815347600.01, OsR498G0815763300.01

MapMan bin: Protein biosynthesis > aminoacyl-tRNA synthetase activities > tyrosine-tRNA ligase
Identifier: 17.2.21
Parent bin: Protein biosynthesis > aminoacyl-tRNA synthetase activities
